One subsystem of EMBL GEMs Segniliparus rugosus ATCC BAA 974, a genome-scale metabolic model of Segniliparus rugosus ATCC BAA 974: 3 reactions and 4 genes.
The model file names no subsystems; reactions are grouped by the subsystem or pathway that their identifiers have in BiGG, VMH, KEGG or MetaCyc, so a group may be only a fragment of its pathway.

- H2O + Acetamide → Acetate + Ammonium in the cytosol. Amidase (EC 3.5.1.4), encoded by WP_007466973.1 or WP_007471720.1.
- Choline + NAD+ → Betaine aldehyde + H+ + NADH in the cytosol. Choline dehydrogenase (EC 1.1.1.1), encoded by WP_007470497.1.
- D-Alanine + H2O + O2 → Hydrogen peroxide + Ammonium + Pyruvate in the cytosol. D amino acid oxidase (EC 1.4.3.3), encoded by WP_021030064.1.

Genes: WP_007466973.1, WP_007471720.1, WP_007470497.1, WP_021030064.1

Subsystem: Other Amino Acid Metabolism